Organism: Clostridium bornimense. Proteins placed by automatic annotation (unreviewed entries).

Sub-pathway: AMP from IMP
Step 1 of 2: adenylosuccinate synthase (EC 6.3.4.4). Genes: purA (CM240_2668, W6SJC0)
  IMP + L-aspartate + GTP = N(6)-(1,2-dicarboxyethyl)-AMP + GDP + phosphate + 2 H(+) [RHEA:15753]
Step 2 of 2: adenylosuccinate lyase (EC 4.3.2.2). Genes: Adsl (CM240_1685, W6RWV0)
  (2S)-2-[5-amino-1-(5-phospho-beta-D-ribosyl)imidazole-4-carboxamido]succinate = 5-amino-1-(5-phospho-beta-D-ribosyl)imidazole-4-carboxamide + fumarate [RHEA:23920]
  N(6)-(1,2-dicarboxyethyl)-AMP = fumarate + AMP [RHEA:16853]

Pathway: AMP biosynthesis via de novo pathway (purine metabolism) in Clostridium bornimense.
